# Integrated stress response (ISR) signaling pathway - Brevipalpus obovatus
KEGG pathway bobo04156
Organism: Brevipalpus obovatus (Eukaryotes > Animals > other Arthropods > Chelicerates)
Projected from a reference pathway through KEGG orthologs, so not all of it need apply to this organism.
Only part of this genome's gene assignments is listed here.
Class: Cellular Processes > Cell growth and death

Genes
  mTor (141855092): serine/threonine-protein kinase mTOR [K07203; EC 2.7.11.1]
  Lst8 (141850438): target of rapamycin complex subunit LST8 [K08266]
  Atg8a (141857323): GABA(A) receptor-associated protein [K08341]
  Hsc70-3 (141853318): endoplasmic reticulum chaperone BiP [K09490; EC 5.6.1.10]
  Chchd2 (141853468): coiled-coil-helix-coiled-coil-helix domain-containing protein 2 [K22758]
